Plasmodium vivax

Carbohydrate-active enzymes of this genome, by CAZy family (locus or protein name [GenBank protein]).
Taxonomy ID: 5855
Lineage: cellular organisms; Eukaryota; Sar; Alveolata; Apicomplexa; Aconoidasida; Haemosporida; Plasmodiidae; Plasmodium; Plasmodium
Glycoside Hydrolases (GH) in 2 proteins; GlycosylTransferases (GT) in 20 proteins

GH18 (2): PVT01_010005300 [SCO64885.1]; PVP01_0102800 [SGX75092.1]
GT1 (2): PVT01_040015700 [SCO65638.1]; PVC01_010020900 [SCO70485.1]
GT2 (2): PVT01_090045500 [SCO67513.1]; PVC01_090044800 [SCO72899.1]
GT4 (2): PVT01_060023800 [SCO66262.1]; PVC01_060023100 [SCO71694.1]
GT22 (3): PVC01_120017000 [SCO73981.1]; PVT01_120017400 [SCO68517.1]; PVP01_1213200 [SGX78795.1]
GT50 (2): PVT01_130015200 [SCO69211.1]; PVC01_130017100 [SCO74687.1]
GT66 (2): PVT01_090020500 (fragment) [SCO67265.1]; PVC01_090019900 (fragment) [SCO72652.1]
GT68 (1): PVC01_070012500 [SCO71847.1]
GT76 (3): PVC01_140070400 [SCO75712.1]; PVT01_140069800 [SCO70220.1]; PVP01_1464400 [SGX80506.1]
GT98 (2): PVT01_010017000 [SCO64996.1]; PVP01_0114300 [SGX75202.1]
GTnc (1): PVT01_080035300 [SCO67018.1]